Pathway: Porphyrin metabolism - Patiria miniata (bat star)
KEGG pathway pmin00860
Organism: Patiria miniata (bat star) (Eukaryotes > Animals > other Deuterostomes > Echinoderms)
The steps and any description are KEGG's general ones. This genome's genes are matched to them by orthology.
Only part of this genome's gene assignments is listed here.
Class: Metabolism > Metabolism of cofactors and vitamins

Reactions
- L-Glutamate => L-Glutamyl-tRNA(Glu). tRNA(Glu) + L-Glutamate + ATP <=> L-Glutamyl-tRNA(Glu) + Diphosphate + AMP (R05578, EC 6.1.1.17). Catalysed by glutamyl-tRNA synthetase: ears2 (119739785).
